Alginate biosynthesis in Pseudoselenomonas ruminis

Class: Glycan biosynthesis. Proteins placed by automatic annotation (unreviewed entries).

Other members. Genes: FZ040_12690 (A0A5D6VZS0)
